Pentose phosphate pathway in Roseinatronobacter bogoriensis subsp. barguzinensis

Class: Carbohydrate degradation. Proteins placed by automatic annotation (unreviewed entries).

Sub-pathway: D-ribose 5-phosphate from D-ribulose 5-phosphate (non-oxidative stage)
Step 1 of 1: ribose-5-phosphate isomerase (EC 5.3.1.6). Genes: rpiA (BG454_08675, A0A2K8KDA2)
  aldehydo-D-ribose 5-phosphate = D-ribulose 5-phosphate [RHEA:14657]

Sub-pathway: D-glyceraldehyde 3-phosphate and beta-D-fructose 6-phosphate from D-ribose 5-phosphate and D-xylulose 5-phosphate (non-oxidative stage)
Step 2 of 3: transaldolase (EC 2.2.1.2). Genes: fsa (BG454_14260, A0A2K8KER7)
  D-sedoheptulose 7-phosphate + D-glyceraldehyde 3-phosphate = D-erythrose 4-phosphate + beta-D-fructose 6-phosphate [RHEA:17053]

Sub-pathway: D-ribulose 5-phosphate from D-glucose 6-phosphate (oxidative stage)
Step 1 of 3: glucose-6-phosphate dehydrogenase (NADP(+)) (EC 1.1.1.49); glucose-6-phosphate dehydrogenase [NAD(P)(+)] (EC 1.1.1.363). Genes: zwf (BG454_12290, A0A2K8KAP5)
  D-glucose 6-phosphate + NADP(+) = 6-phospho-D-glucono-1,5-lactone + NADPH + H(+) [RHEA:15841]
Step 2 of 3: 6-phosphogluconolactonase (EC 3.1.1.31). Genes: pgl (BG454_12285, A0A2K8KEX5)
  6-phospho-D-glucono-1,5-lactone + H2O = 6-phospho-D-gluconate + H(+) [RHEA:12556]
